epoxysqualene biosynthesis

Organism: Prunus persica
Source: PpersicaCyc enzyme list, placed on PMN pathways by enzyme name (computationally predicted pathway/genome database)

Reaction steps:
1. 2 (2E,6E)-farnesyl diphosphate + NAD(P)H + H+ <=> squalene + 2 diphosphate + NAD(P)+ (EC 2.5.1.21; RXN-13162)
   enzyme: squalene synthase, encoded by Prupe.8G087000
2. squalene + dioxygen + a reduced [NADPH-hemoprotein reductase] => (3S)-2,3-epoxy-2,3-dihydrosqualene + H2O + an oxidized [NADPH-hemoprotein reductase] (EC 1.14.14.17; SQUALENE-MONOOXYGENASE-RXN)
   enzyme: squalene,NADPH:oxygen oxidoreductase (2,3-epoxidizing), encoded by Prupe.1G418100, Prupe.6G216100, Prupe.8G156800, Prupe.8G156700, Prupe.8G156600

Genes (6): Prupe.8G087000, Prupe.1G418100, Prupe.6G216100, Prupe.8G156800, Prupe.8G156700, Prupe.8G156600

Identifier: PWY-5670
Pathway class: Fatty Acid and Lipid Biosynthesis; Triterpenoid Biosynthesis
Part of: plant sterol biosynthesis II; phytosterol biosynthesis (plants)
Linked pathways: (2E,6E)-farnesyl diphosphate -> trans, trans-farnesyl diphosphate biosynthesis
Evidence in the reference record: computational

Summary (from the reference record of this pathway):
squalene is a naturally occurring polyprenyl compound primarily known for its key role as an intermediate in sterol biosynthesis. The name originates from the scientific name for the shark (Squalus spp.), since shark liver oil is considered the richest source of squalene. However, squalene is abundant in many plant oils, including olive oil, palm oil, wheat-germ oil, amaranth oil, and rice bran oil. Squalene is structurally similar to β-carotene, and is produced in two steps from two molecules of (2E,6E)-farnesyl diphosphate which are joined and reduced by the enzyme squalene synthase. After its biosynthesis, squalene can be transported to other areas of the body for incorporation into tissues (in humans, about 60 percent of dietary squalene is absorbed and transported in serum to be distributed ubiquitously in different tissues, with the greatest concentration in the skin [PMID 9988781]) or it can be further metabolized by the enzyme squalene monooxygenase, generating (3S)-2,3-epoxy-2,3-dihydrosqualene. The fate of (3S)-2,3-epoxy-2,3-dihydrosqualene is different in different organisms. In animals and fungi it is substrate for lanosterol synthase, an enzyme that generates lanosterol, a main gateway for the synthesis of all other sterols in these organisms, including cholesterol (see cholesterol biosynthesis I). In plants (3S)-2,3-epoxy-2,3-dihydrosqualene is processed by cycloartenol synthase, which generates cycloartenol. This compound is then converted to many different sterol compounds (see phytosterol biosynthesis (plants)). Sterol biosynthesis by prokaryotic organisms is very rare. However, steroid precursors including lanosterol and cycloartenol were isolated from several prokaryotes, including Stigmatella aurantiaca [PMID 12519197], Nannocystis exedens, Gemmata obscuriglobus [PMID 14660793] and Methylosphaera hansonii [PMID 10802170]. In addtions, genes encoding the enzymes sqalene epoxidase and lanosterol synthase have been cloned from Methylococcus capsulatus [PMID 17928701].
